MapMan bin: RNA processing > RNA modification > tRNA-derived fragment biogenesis
Species: Phyllostachys edulis
Database: MapMan bin assignment (PLAZA 5.0)
Identifier: 16.5.11
Parent bin: RNA processing > RNA modification
Child terms with annotated genes: RNA processing > RNA modification > tRNA-derived fragment biogenesis > T2-type RNase (RNS) (13)

RNA processing > RNA modification > tRNA-derived fragment biogenesis > T2-type RNase (RNS) (13):
PH02Gene23431, PH02Gene29819, PH02Gene07181, PH02Gene14651, PH02Gene04576, PH02Gene14652, PH02Gene18182, PH02Gene02463, PH02Gene29820, PH02Gene08169, PH02Gene23430, PH02Gene27516, PH02Gene14653
